L-methionine biosynthesis via salvage pathway in Anopheles quadriannulatus

Class: Amino-acid biosynthesis. Proteins placed by automatic annotation (unreviewed entries).

Sub-pathway: S-methyl-5-thio-alpha-D-ribose 1-phosphate from S-methyl-5'-thioadenosine (phosphorylase route)
Step 1 of 1: S-methyl-5'-thioadenosine phosphorylase (EC 2.4.2.28). Genes: AQUA009935 (A0A182XJA1)
  S-methyl-5'-thioadenosine + phosphate = 5-(methylsulfanyl)-alpha-D-ribose 1-phosphate + adenine [RHEA:11852]

Sub-pathway: L-methionine from S-methyl-5-thio-alpha-D-ribose 1-phosphate
Step 1 of 6: S-methyl-5-thioribose-1-phosphate isomerase (EC 5.3.1.23). Genes: AQUA000456 (A0A182WSF3)
  5-(methylsulfanyl)-alpha-D-ribose 1-phosphate = 5-(methylsulfanyl)-D-ribulose 1-phosphate [RHEA:19989]
Step 2 of 6: methylthioribulose 1-phosphate dehydratase (EC 4.2.1.109). Genes: AQUA008014 (A0A182XDW1)
  5-(methylsulfanyl)-D-ribulose 1-phosphate = 5-methylsulfanyl-2,3-dioxopentyl phosphate + H2O [RHEA:15549]
Step 3 of 6: acireductone synthase (EC 3.1.3.77). Genes: AQUA010339 (A0A182XKF0)
  5-methylsulfanyl-2,3-dioxopentyl phosphate + H2O = 1,2-dihydroxy-5-(methylsulfanyl)pent-1-en-3-one + phosphate [RHEA:21700]
Step 5 of 6: acireductone dioxygenase (Fe(2+)-requiring) (EC 1.13.11.54); acireductone dioxygenase (Ni(2+)-requiring) (EC 1.13.11.53). Genes: AQUA011243 (A0A182XMZ5)
  1,2-dihydroxy-5-(methylsulfanyl)pent-1-en-3-one + O2 = 4-methylsulfanyl-2-oxobutanoate + formate + 2 H(+) [RHEA:24504]
  1,2-dihydroxy-5-(methylsulfanyl)pent-1-en-3-one + O2 = 3-(methylsulfanyl)propanoate + CO + formate + 2 H(+) [RHEA:14161]
